# Phenylalanine metabolism - Aciduricibacillus chroicocephali
KEGG pathway achp00360
Organism: Aciduricibacillus chroicocephali (Prokaryotes > Bacteria > Bacilli > Aciduricibacillus)
Genes are placed on KEGG's reference pathway by orthology. The organism may not use every step.
Only part of this genome's gene assignments is listed here.
Class: Metabolism > Amino acid metabolism

[Reactions]
  Phenylpyruvate <=> L-Phenylalanine. L-Phenylalanine + 2-Oxoglutarate <=> Phenylpyruvate + L-Glutamate (R00694, EC 2.6.1.1, 2.6.1.9). Catalysed by aspartate aminotransferase: QR721_07035; histidinol-phosphate aminotransferase: hisC (QR721_02365), hisC (QR721_07150).
